S-adenosylmethioninamine biosynthesis in Mustela putorius furo

Class: Amine and polyamine biosynthesis. Proteins placed by automatic annotation (unreviewed entries).

Sub-pathway: S-adenosylmethioninamine from S-adenosyl-L-methionine
Step 1 of 1: adenosylmethionine decarboxylase (EC 4.1.1.50). Genes: M1EDB1, AMD1 (M3YFI7)
  S-adenosyl-L-methionine + H(+) = S-adenosyl 3-(methylsulfanyl)propylamine + CO2 [RHEA:15981]
